One subsystem of EMBL GEMs Parvularcula oceani JLT2013, a genome-scale metabolic model of Parvularcula oceani JLT2013: 6 reactions and 8 genes.
The model file names no subsystems; reactions are grouped by the subsystem or pathway that their identifiers have in BiGG, VMH, KEGG or MetaCyc, so a group may be only a fragment of its pathway.

- Isocitrate => Glyoxylate + Succinate in the cytosol. Isocitrate lyase (EC 4.1.3.1), encoded by WP_031550536.1.
- Acetyl-CoA + Glyoxylate + H2O => CoA + H+ + L-Malate in the cytosol. Malate synthase (EC 2.3.3.9), encoded by WP_036767020.1.
- L-Malate + NADP+ => CO2 + NADPH + Pyruvate in the cytosol. Malic enzyme (NADP) (EC 1.1.1.40), encoded by WP_051881493.1.
- H2O + Diphosphate => H+ + 2 Phosphate in the cytosol. Inorganic diphosphatase (EC 3.6.1.1), encoded by WP_031549855.1 or WP_031551386.1 or WP_051881395.1 or WP_051882126.1.
- H2O + Inorganic triphosphate => H+ + Phosphate + Diphosphate in the cytosol. Inorganic triphosphatase (EC 3.6.1.25), encoded by WP_031549855.1 or WP_051882126.1.
- CO2 + H2O + Phosphoenolpyruvate => H+ + Oxaloacetate + Phosphate in the cytosol. Phosphoenolpyruvate carboxylase (EC 4.1.1.31), encoded by WP_051881575.1.

Subsystem: Anaplerotic Reactions